DUMP biosynthesis in Metarhizium brunneum

Class: Pyrimidine metabolism. Proteins placed by automatic annotation (unreviewed entries).

Sub-pathway: dUMP from dCTP (dUTP route)
Step 2 of 2: dUTP diphosphatase (EC 3.6.1.23). Genes: dut-1 (G6M90_00g098370, A0A7D5ZD80)
  dUTP + H2O = dUMP + diphosphate + H(+) [RHEA:10248]
